Glycine biosynthesis in Aestuariibaculum marinum

Class: Amino-acid biosynthesis. Proteins placed by automatic annotation (unreviewed entries).

Sub-pathway: glycine from L-serine
Step 1 of 1: glycine hydroxymethyltransferase (EC 2.1.2.1). Genes: glyA (ICJ85_02910, A0A8J6PXR4)
  (6R)-5,10-methylene-5,6,7,8-tetrahydrofolate + glycine + H2O = (6S)-5,6,7,8-tetrahydrofolate + L-serine [RHEA:15481]
